A KEGG organism pathway
Organism: Kitasatospora hibisci (Prokaryotes > Bacteria > Actinomycetota > Kitasatospora)
The steps and any description are KEGG's general ones. This genome's genes are matched to them by orthology.
Only part of this genome's gene assignments is listed here.

## Genes
ptsP (ACF9IK_06190): phosphoenolpyruvate-protein phosphotransferase (PTS system enzyme I) [K08483; EC 2.7.3.9]

Name of this pathway: Phosphotransferase system (PTS) - Kitasatospora hibisci
KEGG pathway knb02060
Class: Environmental Information Processing > Membrane transport

The phosphoenolpyruvate (PEP)-dependent phosphotransferase system (PTS) is a major mechanism used by bacteria for uptake of carbohydrates, particularly hexoses, hexitols, and disaccharides, where the source of energy is from PEP. The PTS consists of two general components, enzyme I (EI) and histidine phosphocarrier protein (HPr), and of membrane-bound sugar specific permeases (enzymes II). Each enzyme II (EII) complex consists of one or two hydrophobic integral membrane domains (domains C and D) and two hydrophilic domains (domains A and B). EII complexes may exist as distinct proteins or as a single multidomain protein. The PTS catalyzes the uptake of carbohydrates and their conversion into their respective phosphoesters during transport. There are four successive phosphoryl transfers in the PTS. Initial autophosphorylation of EI, using PEP as a substrate, is followed by transfer of the phosphoryl group from EI to HPr. EIIA catalyzes the self-phosphoryl transfer from HPr after which the phosphoryl group is transferred to histidine or cysteine residues of EIIB. The sugar is transported through the membrane-bound EIIC and is phosphorylated by the appropriate sugar-specific EIIB.
